Pathway: Steroid biosynthesis - Halalkaliarchaeum sp. AArc-CO
KEGG pathway haaa00100
Organism: Halalkaliarchaeum sp. AArc-CO (Prokaryotes > Archaea > Methanobacteriota > Halalkaliarchaeum)
Derived from the reference map by orthology, which does not show that the pathway is active here.
Class: Metabolism > Lipid metabolism

[Reactions]
trans,trans-Farnesyl diphosphate => Presqualene diphosphate. 2 trans,trans-Farnesyl diphosphate <=> Diphosphate + Presqualene diphosphate (R00702, EC 2.5.1.21). Catalysed by farnesyl-diphosphate farnesyltransferase: erg9-2 (AArcCO_1027).
Presqualene diphosphate => Squalene. Presqualene diphosphate + NADPH + H+ <=> Diphosphate + Squalene + NADP+ (R02872, EC 2.5.1.21). Catalysed by farnesyl-diphosphate farnesyltransferase: erg9-2.
